MapMan bin: RNA processing > RNA modification > N6-threonylcarbamoylation > KEOPS/EKC threonylcarbamoyl-AMP synthase complex
Species: Medicago truncatula
Database: MapMan bin assignment (PLAZA 5.0)
Identifier: 16.5.2.2
Parent bin: RNA processing > RNA modification > N6-threonylcarbamoylation
Child terms with annotated genes: RNA processing > RNA modification > N6-threonylcarbamoylation > KEOPS/EKC threonylcarbamoyl-AMP synthase complex > component KAE1 (1); RNA processing > RNA modification > N6-threonylcarbamoylation > KEOPS/EKC threonylcarbamoyl-AMP synthase complex > component BUD32 (1); RNA processing > RNA modification > N6-threonylcarbamoylation > KEOPS/EKC threonylcarbamoyl-AMP synthase complex > component CGI121 (2); RNA processing > RNA modification > N6-threonylcarbamoylation > KEOPS/EKC threonylcarbamoyl-AMP synthase complex > component PCC1 (2)

RNA processing > RNA modification > N6-threonylcarbamoylation > KEOPS/EKC threonylcarbamoyl-AMP synthase complex > component KAE1 (1):
- Medtr1g090817

RNA processing > RNA modification > N6-threonylcarbamoylation > KEOPS/EKC threonylcarbamoyl-AMP synthase complex > component BUD32 (1):
Medtr3g465790

RNA processing > RNA modification > N6-threonylcarbamoylation > KEOPS/EKC threonylcarbamoyl-AMP synthase complex > component CGI121 (2):
Medtr2g105210, Medtr8g099835

RNA processing > RNA modification > N6-threonylcarbamoylation > KEOPS/EKC threonylcarbamoyl-AMP synthase complex > component PCC1 (2):
Medtr1g007870, Medtr3g091850
